# KN538687.1_FG025 targets

Organism: Oryza longistaminata
Source: PlantRegMap
Method: promoter motif matches that lie in conserved elements or pass the FunTFBS conservation filter

Targets with a functional binding site (FunTFBS) (26):
KN538719.1_FG041 KN538742.1_FG008 KN538759.1_FG033 KN538802.1_FG009 KN538815.1_FG044 KN538841.1_FG004 KN538864.1_FG044 KN538896.1_FG020 KN538950.1_FG008 KN539089.1_FG012 KN539227.1_FG011 KN539231.1_FG001 KN539232.1_FG001 KN539274.1_FG014 KN539274.1_FG020 KN539297.1_FG009 KN539375.1_FG010 KN539455.1_FG001 KN539586.1_FG007 KN539605.1_FG004 KN539735.1_FG010 KN539942.1_FG004 KN540278.1_FG001 KN540400.1_FG001 KN541667.1_FG003
KN543149.1_FG001

Targets with a motif in a conserved element (82):
KN538715.1_FG126, KN538684.1_FG012, KN539286.1_FG010, KN539294.1_FG011, KN538804.1_FG001, KN540466.1_FG006, KN538690.1_FG077, KN538999.1_FG011, KN541253.1_FG001, KN539185.1_FG009, KN538709.1_FG101, KN538690.1_FG074, KN542748.1_FG001, KN538762.1_FG050, KN539478.1_FG004, KN540092.1_FG004, KN539678.1_FG002, KN539022.1_FG010, KN539491.1_FG005, KN539278.1_FG012, KN538795.1_FG004, KN539230.1_FG007, KN538693.1_FG058, KN538997.1_FG011, KN540747.1_FG002,
KN539877.1_FG001, KN540636.1_FG002, KN538806.1_FG018, KN539478.1_FG011, KN538979.1_FG004, KN538689.1_FG053, KN539613.1_FG009, KN538727.1_FG043, KN539552.1_FG006, KN538781.1_FG010, KN540554.1_FG003, KN539157.1_FG016, KN539957.1_FG005, KN540881.1_FG005, KN539225.1_FG007, KN539268.1_FG004, KN538955.1_FG017, KN538955.1_FG005, KN538956.1_FG005, KN540691.1_FG002, KN539156.1_FG001, KN538686.1_FG052, KN539217.1_FG002, KN539205.1_FG009, KN539363.1_FG008,
KN539159.1_FG008, KN538911.1_FG018, KN539565.1_FG008, KN539100.1_FG014, KN539521.1_FG015, KN540714.1_FG006, KN541294.1_FG004, KN538778.1_FG056, KN538687.1_FG012, KN540822.1_FG003, KN539030.1_FG012, KN539337.1_FG013, KN538956.1_FG008, KN539011.1_FG014, KN539441.1_FG003, KN540680.1_FG003, KN538687.1_FG199, KN538955.1_FG010, KN540953.1_FG002, KN540108.1_FG003, KN541169.1_FG001, KN539381.1_FG001, KN540132.1_FG001, KN538950.1_FG007, KN539049.1_FG004,
KN539521.1_FG009, KN542414.1_FG001, KN538991.1_FG010, KN539480.1_FG008, KN539442.1_FG009, KN538690.1_FG082, KN538694.1_FG035
